adenosylcobalamin salvage from cobinamide I

Organism: Shewanella oneidensis MR-1
Source: SONE211586Cyc 22.5 (computationally predicted pathway/genome database)

Identifier: COBALSYN-PWY
Synonyms: vitamin B12 biosynthesis
Pathway class: Adenosylcobalamin Salvage from Cobinamide
Evidence: computational

Reaction steps:
1. ATP + cobinamide => adenosylcobinamide + PPPi (EC 2.5.1.17; BTUR2-RXN)
   enzyme: cob(I)alamin adenosyltransferase CobO, encoded by cobO (SO_1039); located in cytosol
2. adenosylcobinamide + ATP => H+ + adenosyl-cobinamide phosphate + ADP (EC 2.7.1.156; COBINAMIDEKIN-RXN)
   enzyme: bifunctional cobinamide kinase/cobinamide phosphate guanylyltransferase CobU, encoded by cobU (SO_1037); located in cytosol
3. H+ + adenosyl-cobinamide phosphate + GTP => adenosylcobinamide-GDP + diphosphate (EC 2.7.7.62; COBINPGUANYLYLTRANS-RXN)
   enzyme: bifunctional cobinamide kinase/cobinamide phosphate guanylyltransferase CobU, encoded by cobU (SO_1037); located in cytosol
4. β-nicotinate D-ribonucleotide + 5,6-dimethylbenzimidazole => H+ + nicotinate + α-ribazole 5'-phosphate (EC 2.4.2.21; DMBPPRIBOSYLTRANS-RXN)
   enzyme: nicotinate-nucleotide--dimethylbenzimidazole phosphoribosyltransferase CobT, encoded by cobT (SO_1035); located in cytosol
5. adenosylcobinamide-GDP + α-ribazole 5'-phosphate => adenosylcobalamin 5'-phosphate + GMP + H+ (EC 2.7.8.26; COBALAMIN5PSYN-RXN)
   enzyme: adenosylcobinamide-GDP ribazoletransferase, encoded by cobS (SO_1036); located in inner membrane
   follows step 3
6. adenosylcobalamin 5'-phosphate + H2O => adenosylcobalamin + phosphate (EC 3.1.3.73; RXN-8770)
   enzyme: alpha-ribazole-5-phosphate phosphatase CobC, encoded by cobC (SO_1031)

Genes (5): cobO, cobU, cobT, cobS, cobC
